Organism: Paenirhodobacter ferrireducens. Proteins placed by automatic annotation (unreviewed entries).

Sub-pathway: 5-aminolevulinate from glycine
Step 1 of 1: 5-aminolevulinate synthase (EC 2.3.1.37). Genes: hemA (EOW65_00305, A0A443LUX9)
  succinyl-CoA + glycine + H(+) = 5-aminolevulinate + CO2 + CoA [RHEA:12921]

Sub-pathway: coproporphyrinogen-III from 5-aminolevulinate
Step 1 of 4: porphobilinogen synthase (EC 4.2.1.24). Genes: hemB (EOW65_02090, A0A443LT81)
  2 5-aminolevulinate = porphobilinogen + 2 H2O + H(+) [RHEA:24064]
Step 2 of 4: hydroxymethylbilane synthase (EC 2.5.1.61). Genes: hemC (EOW65_06355, A0A443LN72)
  4 porphobilinogen + H2O = hydroxymethylbilane + 4 NH4(+) [RHEA:13185]
Step 4 of 4: uroporphyrinogen decarboxylase (EC 4.1.1.37). Genes: hemE (EOW65_06350, A0A443LN05)
  uroporphyrinogen III + 4 H(+) = coproporphyrinogen III + 4 CO2 [RHEA:19865]

Sub-pathway: protoporphyrinogen-IX from coproporphyrinogen-III (AdoMet route)
Step 1 of 1: coproporphyrinogen dehydrogenase (EC 1.3.98.3). Genes: hemN (EOW65_06240, A0A443LMZ4)
  coproporphyrinogen III + 2 S-adenosyl-L-methionine = protoporphyrinogen IX + 2 5'-deoxyadenosine + 2 L-methionine + 2 CO2 [RHEA:15425]

Sub-pathway: protoporphyrin-IX from protoporphyrinogen-IX
Step 1 of 1. Genes: EOW65_12025 (A0A443LDW3)
  protoporphyrinogen IX + 3 A = protoporphyrin IX + 3 AH2 [RHEA:62000]

Pathway: protoporphyrin-IX biosynthesis (porphyrin-containing compound metabolism) in Paenirhodobacter ferrireducens.
